A KEGG organism pathway
Organism: Bacteroides salyersiae (Prokaryotes > Bacteria > Bacteroidota > Bacteroides)
Genes are placed on KEGG's reference pathway by orthology. The organism may not use every step.
Only part of this genome's gene assignments is listed here.

[Reactions]
UDP-N-acetyl-alpha-D-glucosamine => UDP-N-acetyl-3-(1-carboxyvinyl)-D-glucosamine. Phosphoenolpyruvate + UDP-N-acetyl-alpha-D-glucosamine <=> UDP-N-acetyl-3-(1-carboxyvinyl)-D-glucosamine + Orthophosphate (R00660, EC 2.5.1.7). Catalysed by UDP-N-acetylglucosamine 1-carboxyvinyltransferase: murA (K6V25_20465).
UDP-N-acetyl-3-(1-carboxyvinyl)-D-glucosamine => UDP-N-acetylmuramate. UDP-N-acetylmuramate + NAD+ <=> UDP-N-acetyl-3-(1-carboxyvinyl)-D-glucosamine + NADH + H+ (R03191, EC 1.3.1.98). Catalysed by UDP-N-acetylmuramate dehydrogenase: murB (K6V25_17595).
UDP-N-acetylmuramate => UDP-N-acetylmuramoyl-L-alanine. ATP + UDP-N-acetylmuramate + L-Alanine <=> ADP + Orthophosphate + UDP-N-acetylmuramoyl-L-alanine (R03193, EC 6.3.2.8). Catalysed by UDP-N-acetylmuramate--alanine ligase: murC (K6V25_05520).
UDP-N-acetylmuramoyl-L-alanine => UDP-N-acetylmuramoyl-L-alanyl-D-glutamate. ATP + UDP-N-acetylmuramoyl-L-alanine + D-Glutamate <=> ADP + Orthophosphate + UDP-N-acetylmuramoyl-L-alanyl-D-glutamate (R02783, EC 6.3.2.9). Catalysed by UDP-N-acetylmuramoylalanine--D-glutamate ligase: murD (K6V25_05535).
UDP-N-acetylmuramoyl-L-alanyl-gamma-D-glutamyl-L-lysine + D-Alanyl-D-alanine => UDPMurNAc(oyl-L-Ala-D-gamma-Glu-L-Lys-D-Ala-D-Ala). ATP + UDP-N-acetylmuramoyl-L-alanyl-gamma-D-glutamyl-L-lysine + D-Alanyl-D-alanine <=> ADP + Orthophosphate + UDPMurNAc(oyl-L-Ala-D-gamma-Glu-L-Lys-D-Ala-D-Ala) (R04573, EC 6.3.2.10). Catalysed by Alr-MurF fusion protein: K6V25_08160; UDP-N-acetylmuramoyl-tripeptide--D-alanyl-D-alanine ligase: K6V25_06125.
UDPMurNAc(oyl-L-Ala-D-gamma-Glu-L-Lys-D-Ala-D-Ala) + di-trans,poly-cis-Undecaprenyl phosphate => MurAc(oyl-L-Ala-D-gamma-Glu-L-Lys-D-Ala-D-Ala)-diphospho-undecaprenol. UDPMurNAc(oyl-L-Ala-D-gamma-Glu-L-Lys-D-Ala-D-Ala) + di-trans,poly-cis-Undecaprenyl phosphate <=> UMP + MurAc(oyl-L-Ala-D-gamma-Glu-L-Lys-D-Ala-D-Ala)-diphospho-undecaprenol (R05629, EC 2.7.8.13). Catalysed by phospho-N-acetylmuramoyl-pentapeptide-transferase: mraY (K6V25_05540).
MurAc(oyl-L-Ala-D-gamma-Glu-L-Lys-D-Ala-D-Ala)-diphospho-undecaprenol => Undecaprenyl-diphospho-N-acetylmuramoyl-(N-acetylglucosamine)-L-alanyl-gamma-D-glutamyl-L-lysyl-D-alanyl-D-alanine. MurAc(oyl-L-Ala-D-gamma-Glu-L-Lys-D-Ala-D-Ala)-diphospho-undecaprenol + UDP-N-acetyl-alpha-D-glucosamine <=> Undecaprenyl-diphospho-N-acetylmuramoyl-(N-acetylglucosamine)-L-alanyl-gamma-D-glutamyl-L-lysyl-D-alanyl-D-alanine + UDP (R05662, EC 2.4.1.227). Catalysed by UDP-N-acetylglucosamine--N-acetylmuramyl-(pentapeptide) pyrophosphoryl-undecaprenol N-acetylglucosamine transferase: murG (K6V25_05525).
UDP-N-acetylmuramoyl-L-alanyl-D-glutamate => UDP-N-acetylmuramoyl-L-alanyl-gamma-D-glutamyl-meso-2,6-diaminopimelate. ATP + UDP-N-acetylmuramoyl-L-alanyl-D-glutamate + meso-2,6-Diaminoheptanedioate <=> ADP + Orthophosphate + UDP-N-acetylmuramoyl-L-alanyl-gamma-D-glutamyl-meso-2,6-diaminopimelate (R02788, EC 6.3.2.13). Catalysed by UDP-N-acetylmuramoyl-L-alanyl-D-glutamate--2,6-diaminopimelate ligase: K6V25_05545.
UDP-N-acetylmuramoyl-L-alanyl-gamma-D-glutamyl-meso-2,6-diaminopimelate + D-Alanyl-D-alanine => UDP-N-acetylmuramoyl-L-alanyl-D-glutamyl-6-carboxy-L-lysyl-D-alanyl-D-alanine. ATP + UDP-N-acetylmuramoyl-L-alanyl-gamma-D-glutamyl-meso-2,6-diaminopimelate + D-Alanyl-D-alanine <=> ADP + Orthophosphate + UDP-N-acetylmuramoyl-L-alanyl-D-glutamyl-6-carboxy-L-lysyl-D-alanyl-D-alanine (R04617, EC 6.3.2.10). Catalysed by Alr-MurF fusion protein: K6V25_08160; UDP-N-acetylmuramoyl-tripeptide--D-alanyl-D-alanine ligase: K6V25_06125.
UDP-N-acetylmuramoyl-L-alanyl-D-glutamyl-6-carboxy-L-lysyl-D-alanyl-D-alanine + di-trans,poly-cis-Undecaprenyl phosphate => Undecaprenyl-diphospho-N-acetylmuramoyl-L-alanyl-D-glutamyl-meso-2,6-diaminopimeloyl-D-alanyl-D-alanine. UDP-N-acetylmuramoyl-L-alanyl-D-glutamyl-6-carboxy-L-lysyl-D-alanyl-D-alanine + di-trans,poly-cis-Undecaprenyl phosphate <=> UMP + Undecaprenyl-diphospho-N-acetylmuramoyl-L-alanyl-D-glutamyl-meso-2,6-diaminopimeloyl-D-alanyl-D-alanine (R05630, EC 2.7.8.13). Catalysed by phospho-N-acetylmuramoyl-pentapeptide-transferase: mraY.
Undecaprenyl-diphospho-N-acetylmuramoyl-L-alanyl-D-glutamyl-meso-2,6-diaminopimeloyl-D-alanyl-D-alanine => Undecaprenyl-diphospho-N-acetylmuramoyl-(N-acetylglucosamine)-L-alanyl-D-glutamyl-meso-2,6-diaminopimeloyl-D-alanyl-D-alanine. Undecaprenyl-diphospho-N-acetylmuramoyl-L-alanyl-D-glutamyl-meso-2,6-diaminopimeloyl-D-alanyl-D-alanine + UDP-N-acetyl-alpha-D-glucosamine <=> Undecaprenyl-diphospho-N-acetylmuramoyl-(N-acetylglucosamine)-L-alanyl-D-glutamyl-meso-2,6-diaminopimeloyl-D-alanyl-D-alanine + UDP (R05032, EC 2.4.1.227). Catalysed by UDP-N-acetylglucosamine--N-acetylmuramyl-(pentapeptide) pyrophosphoryl-undecaprenol N-acetylglucosamine transferase: murG.
UDP-N-acetyl-3-(1-carboxyvinyl)-D-glucosamine => UDP-N-acetylmuramate. UDP-N-acetylmuramate + NADP+ <=> UDP-N-acetyl-3-(1-carboxyvinyl)-D-glucosamine + NADPH + H+ (R03192, EC 1.3.1.98). Catalysed by UDP-N-acetylmuramate dehydrogenase: murB.
D-Alanine <=> D-Alanyl-D-alanine. ATP + 2 D-Alanine <=> ADP + Orthophosphate + D-Alanyl-D-alanine (R01150, EC 6.3.2.4). Catalysed by D-alanine-D-alanine ligase: K6V25_06275.
trans,trans-Farnesyl diphosphate => di-trans,poly-cis-Undecaprenyl diphosphate. trans,trans-Farnesyl diphosphate + 8 Isopentenyl diphosphate <=> di-trans,poly-cis-Undecaprenyl diphosphate + 8 Diphosphate (R06447, EC 2.5.1.31). Catalysed by undecaprenyl diphosphate synthase: K6V25_06350.
di-trans,poly-cis-Undecaprenyl diphosphate => di-trans,poly-cis-Undecaprenyl phosphate. di-trans,poly-cis-Undecaprenyl diphosphate + H2O <=> di-trans,poly-cis-Undecaprenyl phosphate + Orthophosphate (R05627, EC 3.6.1.27). Catalysed by undecaprenyl-diphosphatase: K6V25_04315; undecaprenyl-diphosphatase: K6V25_20145.

[Other genes on the map]
K6V25_05550: transpeptidase family protein [K03587; EC 3.4.16.4]
mtgA (K6V25_14330): monofunctional biosynthetic peptidoglycan transglycosylase [K03814; EC 2.4.99.28]
K6V25_14810: transglycosylase domain-containing protein [K05366; EC 2.4.99.28, 3.4.16.4]
pbpC (K6V25_11415): penicillin-binding protein 1C [K05367; EC 2.4.99.28]
K6V25_01505: penicillin-binding protein 2 [K05515; EC 3.4.16.4]
rodA (K6V25_01500): peptidoglycan glycosyltransferase [K05837; EC 2.4.99.28]
dacB (K6V25_04085): D-alanyl-D-alanine carboxypeptidase/D-alanyl-D-alanine-endopeptidase [K07259; EC 3.4.16.4, 3.4.21.-]

Name of this pathway: Peptidoglycan biosynthesis - Bacteroides salyersiae
KEGG pathway bsal00550
Class: Metabolism > Glycan biosynthesis and metabolism
